Organism: Physcomitrella patens
Source: MossCyc enzyme list, placed on PMN pathways by enzyme name (computationally predicted pathway/genome database)

Reaction steps:
1. 2 superoxide + 2 H+ => hydrogen peroxide + dioxygen (EC 1.15.1.1; location: periplasm (sensu Gram-negative Bacteria), cytosol)
   enzyme: superoxide dismutase, encoded by Pp3c9_25690, Pp3c20_17920, Pp3c2_27440, Pp3c19_10240, Pp3c17_14510, Pp3c7_19790, Pp3c24_4100, Pp3c9_24840
2. 2 hydrogen peroxide => 2 H2O + dioxygen (EC 1.11.1.6, 1.11.1.21; location: periplasm (sensu Gram-negative Bacteria), cytosol)
   enzyme: catalase, encoded by Pp3s42_140, Pp3s42_190, Pp3s42_330, Pp3c21_14650, Pp3c22_11690, Pp3c18_13590, Pp3c5_1060, Pp3c18_14590, Pp3c19_6540, Pp3c19_6580, Pp3c13_20000

Genes (19): Pp3c9_25690, Pp3c20_17920, Pp3c2_27440, Pp3c19_10240, Pp3c17_14510, Pp3c7_19790, Pp3c24_4100, Pp3c9_24840, Pp3s42_140, Pp3s42_190, Pp3s42_330, Pp3c21_14650, Pp3c22_11690, Pp3c18_13590, Pp3c5_1060, Pp3c18_14590, Pp3c19_6540, Pp3c19_6580, Pp3c13_20000

The pathway described above is: superoxide radicals degradation

Identifier: DETOX1-PWY
Synonyms: removal of superoxide radicals
Pathway class: Reactive Oxygen Species Degradation
Part of: reactive oxygen species degradation
Evidence in the reference record: experimental

Summary (from the reference record of this pathway):
General background: All organisms living in an aerobic environment are exposed to reactive oxygen species (ROS) that are formed through metabolic processes and various environmental stresses such as drought, air pollutants, UV light and high light intensities, chilling temperatures and external chemicals [PMID 11997379]. ROS such as superoxide- and hydroxyl radicals as well as hydrogen peroxide can cause significant damage to cell organelles accommodating vital metabolic processes such as photosynthesis and respiration. Plants have developed a defense system to face oxidative stress and scavenge oxidative radicals in form of enzymes that can detoxify ROS, such as superoxide dismutase (SOD) and catalase (CAT) (this pathway). Active oxygen species are produced during the beta-oxidation of fatty acids or as a result of photorespiration [PMID 8819328]. Arabidopsis thaliana, a member of the mustard family (oilseed plants) stores energy reserves preliminary as lipids that undergo β-oxidation during germination. As a result of that metabolic process H2O2 is produced which is detoxified by catalase. Superoxide radicals are by-products of any electron chain operating in plant cells which are disposed by superoxide dismutase. As a result ROS can be found in any compartment of the cell and plants have developed small gene families encoding for SOD and CAT that are operating in the various cell compartments [PMID 9765550] [PMID 9214587]. About the pathway: SOD's represent the first line of defense against ROS converting superoxide radicals to hydrogen peroxide and water. SOD's are differentiated with regard to their metal cofactor. There are iron-dependent, manganese-dependent and copper/zinc-dependent SOD's found in plants which differ not only by their metal cofactor but also by their subcellular location. FeSOD's are located in chloroplasts and are regarded as the most ancient SOD group. MnSOD's are found in the mitochondrion and the peroxisome and are structurally very similar to FeSOD's. The last group, the Cu-ZnSOD's operates in chloroplasts, the cytosol and even extracellular space. They are structurally very different from the other two SOD groups because of the different electrical properties of copper in comparison to iron or manganese that caused a major structural change of the protein [PMID 11997379]. To date seven SOD's have been identified Arabidopsis, three of them iron-dependent, three having copper as metal cofactor and one manganese-dependent SOD [PMID 1731963] [PMID 2263641] [PMID 9765550]. It has been demonstrated that a copper-chaperone (AtCCS, At1g12520) is crucial for the activation of all three Cu/Zn-dependent SOD's in Arabdiopsis. The SOD holoenzyme usually constitutes either a homodimer or a homotetramer. However, the exact composition of the SOD's in Arabidopsis is currently not known and remains to be verified (here displayed as polypeptides). Catalase is second in the defense line against active oxygen converting hydrogen peroxide into water and oxygen. Three genes encoding subunits of catalase and at least 6 catalase isoenzymes have been identified in Arabidopsis so far [PMID 12232134] [PMID 9214587] [PMID 8819328] [PMID 8668130]. Besides their implication in detoxifying ROS, catalase is thought to play a role in the signal transduction pathway in plants leading to the development of SAR (systemic aquired resistance) [PMID 7953568]. The functional protein of catalase is a tetramer but the question whether it exists as homo- or heterotetramer of the corresponding subunits remains to be investigated.
